Citric Acid Cycle in Clavibacter sepedonicus
Subsystem of KBase model GCF_000069225.1, a genome-scale metabolic model of Clavibacter sepedonicus. It holds 3 reactions and 5 genes.
The model file names no subsystems; reactions are grouped by the subsystem or pathway that their identifiers have in BiGG, VMH, KEGG or MetaCyc, so a group may be only a fragment of its pathway.

- Fumarate + 2-Demethylmenaquinol 8 <-> Succinate + 2-Demethylmenaquinone 8 in the cytosol. fumarate reductase (EC 1.3.99.1), encoded by sdhA [CMS_RS14145] or (CMS_RS14140 and sdhC [CMS_RS14135]) or (CMS_RS14150 and sdhA [CMS_RS14145]).
- Fumarate + Menaquinol 8 <-> Succinate + Menaquinone 8 in the cytosol. fumarate reductase (EC 1.3.99.1), encoded by sdhA [CMS_RS14145] or (CMS_RS14140 and sdhC [CMS_RS14135]) or (CMS_RS14150 and sdhA [CMS_RS14145]).
- L-Malate + Menaquinone 8 -> Oxaloacetate + Menaquinol 8 in the cytosol. Malate dehydrogenase (menaquinone 8 as acceptor) (EC 1.1.99.16), encoded by CMS_RS00825.

Genes: sdhA, CMS_RS14140, sdhC, CMS_RS14150, CMS_RS00825